MapMan bin: Protein homeostasis > ubiquitin-proteasome system > membrane-associated protein degradation > lipid droplet-associated protein degradation (LDAD)
Species: Coffea canephora
Database: MapMan bin assignment (PLAZA 5.0)
Identifier: 19.2.4.4
Parent bin: Protein homeostasis > ubiquitin-proteasome system > membrane-associated protein degradation
Child terms with annotated genes: Protein homeostasis > ubiquitin-proteasome system > membrane-associated protein degradation > lipid droplet-associated protein degradation (LDAD) > substrate-to-CDC48 bridging factor (PUX10) (1)

Protein homeostasis > ubiquitin-proteasome system > membrane-associated protein degradation > lipid droplet-associated protein degradation (LDAD) > substrate-to-CDC48 bridging factor (PUX10) (1):
Cc08_g16590
